L-proline biosynthesis in Actinomyces massiliensis F0489

Class: Amino-acid biosynthesis. Proteins placed by automatic annotation (unreviewed entries).

Sub-pathway: L-glutamate 5-semialdehyde from L-glutamate
Step 1 of 2: glutamate 5-kinase (EC 2.7.2.11). Genes: proB (HMPREF1318_0100, J0MYQ5)
  L-glutamate + ATP = L-glutamyl 5-phosphate + ADP [RHEA:14877]
Step 2 of 2: glutamate-5-semialdehyde dehydrogenase (EC 1.2.1.41). Genes: proA (HMPREF1318_0103, J0N524)
  L-glutamate 5-semialdehyde + phosphate + NADP(+) = L-glutamyl 5-phosphate + NADPH + H(+) [RHEA:19541]

Sub-pathway: L-proline from L-glutamate 5-semialdehyde
Step 1 of 1: pyrroline-5-carboxylate reductase (EC 1.5.1.2). Genes: proC (HMPREF1318_1344, J0MYW9)
  L-proline + NAD(+) = (S)-1-pyrroline-5-carboxylate + NADH + 2 H(+) [RHEA:14105]
  L-proline + NADP(+) = (S)-1-pyrroline-5-carboxylate + NADPH + 2 H(+) [RHEA:14109]
